Pathway: Spliceosome - Musca domestica (house fly)
KEGG pathway mde03040
Organism: Musca domestica (house fly) (Eukaryotes > Animals > Insects > Diptera)
Genes are placed on KEGG's reference pathway by orthology. The organism may not use every step.
Class: Genetic Information Processing > Transcription

Genes
* 131801308: U1 spliceosomal RNA [K14276]
* 131801309: U1 spliceosomal RNA [K14276]
* 131801310: U1 spliceosomal RNA [K14276]
* 131801311: U1 spliceosomal RNA [K14276]
* 131801312: U1 spliceosomal RNA [K14276]
* 131801313: U1 spliceosomal RNA [K14276]
* 131801314: U1 spliceosomal RNA [K14276]
* 131801317: U1 spliceosomal RNA [K14276]
* 131801318: U1 spliceosomal RNA [K14276]
* 131801319: U1 spliceosomal RNA [K14276]
* 131801320: U1 spliceosomal RNA [K14276]
* 131803312: U1 spliceosomal RNA [K14276]
* 131803354: U1 spliceosomal RNA [K14276]
* 131804592: U1 spliceosomal RNA [K14276]
* 131804800: U1 spliceosomal RNA [K14276]
* 131804801: U1 spliceosomal RNA [K14276]
* 131806382: U1 spliceosomal RNA [K14276]
* 131806383: U1 spliceosomal RNA [K14276]
* 131806384: U1 spliceosomal RNA [K14276]
* 131806385: U1 spliceosomal RNA [K14276]
* 131801135: U2 spliceosomal RNA [K14277]
* 131803707: U2 spliceosomal RNA [K14277]
* 131805822: U2 spliceosomal RNA [K14277]
* 131805823: U2 spliceosomal RNA [K14277]
* 131805825: U2 spliceosomal RNA [K14277]
* 131805826: U2 spliceosomal RNA [K14277]
* 131805828: U2 spliceosomal RNA [K14277]
* 131805829: U2 spliceosomal RNA [K14277]
* 131805830: U2 spliceosomal RNA [K14277]
* 131805831: U2 spliceosomal RNA [K14277]
* 131807136: U2 spliceosomal RNA [K14277]
* 131800689: U4 spliceosomal RNA [K14278]
* 131800690: U4 spliceosomal RNA [K14278]
* 131800691: U4 spliceosomal RNA [K14278]
* 131803996: U4 spliceosomal RNA [K14278]
* 131804461: U4 spliceosomal RNA [K14278]
* 131804462: U4 spliceosomal RNA [K14278]
* 131802265: U5 spliceosomal RNA [K14279]
* 131803713: U5 spliceosomal RNA [K14279]
* 131805827: U5 spliceosomal RNA [K14279]
* 131807106: U5 spliceosomal RNA [K14279]
* 131807107: U5 spliceosomal RNA [K14279]
* 131807111: U5 spliceosomal RNA [K14279]
* 131807112: U5 spliceosomal RNA [K14279]
* 131807113: U5 spliceosomal RNA [K14279]
* 131807114: U5 spliceosomal RNA [K14279]
* 131807137: U5 spliceosomal RNA [K14279]
* 131800681: U6 spliceosomal RNA [K14280]
* 131801917: U6 spliceosomal RNA [K14280]
* 131801918: U6 spliceosomal RNA [K14280]
* 131801919: U6 spliceosomal RNA [K14280]
* 131801920: U6 spliceosomal RNA [K14280]
* 131802676: U6 spliceosomal RNA [K14280]
* 131802796: U6 spliceosomal RNA [K14280]
* 131802816: U6 spliceosomal RNA [K14280]
* 131804429: U6 spliceosomal RNA [K14280]
* 131805785: U6 spliceosomal RNA [K14280]
* SF1 (101891909): splicing factor 1 [K13095]
* U2af38 (101899544): splicing factor U2af 38 kDa subunit [K12836]
* 101899364: splicing factor U2AF 50 kDa subunit [K12837]
* 101899539: splicing factor U2AF 50 kDa subunit [K12837]
* 101897970: probable ATP-dependent RNA helicase DDX46 [K12811; EC 5.6.2.7]
* 131804647: LOW QUALITY PROTEIN: probable ATP-dependent RNA helicase DDX46 [K12811; EC 5.6.2.7]
* Hel25E (101896679): LOW QUALITY PROTEIN: ATP-dependent RNA helicase WM6 [K12812; EC 5.6.2.7]
* 101888978: probable ATP-dependent RNA helicase DDX23 [K12858; EC 5.6.2.7]
* l(3)72Ab (101894579): U5 small nuclear ribonucleoprotein 200 kDa helicase [K12854; EC 5.6.2.6]
* 101901451: 116 kDa U5 small nuclear ribonucleoprotein component [K12852]
* l(2)37Cb (101899405): pre-mRNA-splicing factor ATP-dependent RNA helicase DHX16 [K12813; EC 5.6.2.6]
* 101891921: G-patch domain and KOW motifs-containing protein [K13101]
* Cwc25 (101899566): pre-mRNA-splicing factor CWC25 homolog [K28450]
* 101894712: splicing factor YJU2 [K28527]
* l(1)G0007 (101895296): pre-mRNA-splicing factor ATP-dependent RNA helicase PRP16 [K12815; EC 5.6.2.6]
* 101897938: pre-mRNA-processing factor 17 [K12816]
* 131800900: pre-mRNA-processing factor 17-like [K12816]
* Prp18 (101899207): pre-mRNA-splicing factor 18 [K12817]
* Slu7 (101893158): pre-mRNA-splicing factor Slu7 [K12819]
* pea (101898898): ATP-dependent RNA helicase DHX8 [K12818; EC 5.6.2.6]
* Dhx15 (101901456): ATP-dependent RNA helicase DHX15 homolog [K12820; EC 5.6.2.6]
* SmB (101901060): small nuclear ribonucleoprotein-associated protein B [K11086]
* SmD1 (101888791): probable small nuclear ribonucleoprotein Sm D1 [K11087]
* 101892099: probable small nuclear ribonucleoprotein Sm D2 [K11096]
* SmD2 (131802481): probable small nuclear ribonucleoprotein Sm D2 [K11096]
* SmD3 (101898144): small nuclear ribonucleoprotein Sm D3 [K11088]
* 101889044: probable small nuclear ribonucleoprotein E [K11097]
* 131801956: probable small nuclear ribonucleoprotein E [K11097]
* 101899525: small nuclear ribonucleoprotein F [K11098]
* 131806507: small nuclear ribonucleoprotein F [K11098]
* 101893602: probable small nuclear ribonucleoprotein G [K11099]
* 131802726: probable small nuclear ribonucleoprotein G [K11099]
* snRNP-U1-70K (101890629): U1 small nuclear ribonucleoprotein 70 kDa [K11093]
* snRNP-U1-C (101896520): U1 small nuclear ribonucleoprotein C [K11095]
* 101893132: pre-mRNA-processing factor 40 homolog A [K12821]
* 131802007: pre-mRNA-processing factor 40 homolog A-like [K12821]
* 101892896: RNA-binding protein 25 [K12822]
* Rm62 (101887833): ATP-dependent RNA helicase p62 isoform X1 [K12823; EC 5.6.2.7]
* mahe (101890343): uncharacterized protein LOC101890343 [K12823; EC 5.6.2.7]
* 101891817: ATP-dependent RNA helicase p62 [K12823; EC 5.6.2.7]
* 101895252: uncharacterized protein LOC101895252 [K12823; EC 5.6.2.7]
* 101891063: transcription elongation regulator 1 [K12824]
* 131805624: transcription elongation regulator 1-like isoform X1 [K12824]
* 101898630: RNA-binding protein cabeza isoform X1 [K13098]
* 131802616: RNA-binding protein cabeza-like isoform X1 [K13098]
* 101887734: probable U2 small nuclear ribonucleoprotein A' [K11092]
* 131801612: probable U2 small nuclear ribonucleoprotein A' [K11092]
* snf (101898643): U1 small nuclear ribonucleoprotein A [K11094]
* Sf3a1 (101899295): splicing factor 3A subunit 1 [K12825]
* Sf3a2 (101887285): splicing factor 3A subunit 2 [K12826]
* noi (101901041): splicing factor 3A subunit 3 [K12827]
* 101891132: splicing factor 3B subunit 1 [K12828]
* 131806325: splicing factor 3B subunit 1-like [K12828]
* 101893469: splicing factor 3B subunit 2 [K12829]
* 131802009: splicing factor 3B subunit 2-like [K12829]
* 131804483: splicing factor 3B subunit 3-like isoform X1 [K12830]
* Spx (101891954): splicing factor 3B subunit 4 [K12831]
* Sf3b5 (101894777): splicing factor 3B subunit 5 [K12832]
* Sf3b6 (101892577): splicing factor 3B subunit 6 [K12833]
* Phf5a (109613435): PHD finger-like domain-containing protein 5A [K12834]
* 101891606: ATP-dependent RNA helicase DDX42 [K12835; EC 5.6.2.7]
* hfp (101888324): poly(U)-binding-splicing factor half pint [K12838]
* Spf30 (101895277): survival of motor neuron-related-splicing factor 30 [K12839]
* 131803205: survival of motor neuron-related-splicing factor 30-like [K12839]
* Spf45 (101900687): splicing factor 45 [K12840]
* scaf6 (101894341): calcium homeostasis endoplasmic reticulum protein [K12841]
* 101891393: U2 snRNP-associated SURP motif-containing protein [K12842]
* 101889940: U6 snRNA-associated Sm-like protein LSm2 [K12621]
* 131801288: U6 snRNA-associated Sm-like protein LSm2 [K12621]
* LSm3 (101897462): U6 snRNA-associated Sm-like protein LSm3 [K12622]
* 101890576: uncharacterized protein LOC101890576 [K12623]
* 101898550: U6 snRNA-associated Sm-like protein LSm5 [K12624]
* 101890755: U6 snRNA-associated Sm-like protein LSm6 [K12625]
* LSm7 (101897725): U6 snRNA-associated Sm-like protein LSm7 [K12626]
* 101898125: U6 snRNA-associated Sm-like protein LSm8 [K12627]
* 131801623: U6 snRNA-associated Sm-like protein LSm8 [K12627]
* Prp3 (101901743): U4/U6 small nuclear ribonucleoprotein Prp3 isoform X1 [K12843]
* 101898713: U4/U6 small nuclear ribonucleoprotein Prp4 [K12662]
* U4-U6-60K (131801212): U4/U6 small nuclear ribonucleoprotein Prp4 [K12662]
* 101895715: peptidyl-prolyl cis-trans isomerase H [K09567; EC 5.2.1.8]
* Prp31 (101901576): U4/U6 small nuclear ribonucleoprotein Prp31 [K12844]
* hoip (101888628): NHP2-like protein 1 homolog [K12845]
* 101898586: pre-mRNA-processing factor 6 [K12855]
* Prp6 (131803115): pre-mRNA-processing factor 6 [K12855]
* Prp8 (101892837): pre-mRNA-processing-splicing factor 8 [K12856]
* 101891716: LOW QUALITY PROTEIN: U5 small nuclear ribonucleoprotein 40 kDa protein [K12857]
* 131803830: U5 small nuclear ribonucleoprotein 40 kDa protein-like [K12857]
* Dim1 (101898432): thioredoxin-like protein 4A [K12859]
* ytr (101890574): U4/U6.U5 small nuclear ribonucleoprotein 27 kDa protein [K12846]
* 101897920: U4/U6.U5 tri-snRNP-associated protein 2 isoform X1 [K12847]
* 131802174: U4/U6.U5 tri-snRNP-associated protein 2-like isoform X1 [K12847]
* 101888396: U4/U6.U5 tri-snRNP-associated protein 1 [K11984]
* 131802018: U4/U6.U5 tri-snRNP-associated protein 1-like [K11984]
* 101898769: zinc finger matrin-type protein 2 [K12848]
* Prp38 (101891217): pre-mRNA-splicing factor 38 [K12849]
* 101891192: pre-mRNA-splicing factor 38B isoform X1 [K12850]
* Prp19 (101892021): pre-mRNA-processing factor 19 [K10599; EC 2.3.2.27]
* Cdc5 (101898443): cell division cycle 5-like protein [K12860]
* BCAS2 (101898715): pre-mRNA-splicing factor SPF27 [K12861]
* Tango4 (101896623): pleiotropic regulator 1 [K12862]
* c12.1 (101898585): protein CWC15 homolog [K12863]
* 101889723: beta-catenin-like protein 1 [K12864]
* 131803064: beta-catenin-like protein 1 [K12864]
* Hsc70-1 (101890944): heat shock 70 kDa protein cognate 1 [K03283]
* 101891430: heat shock protein 70 [K03283]
* Hsc70-2 (101891466): heat shock 70 kDa protein cognate 2 [K03283]
* 101895629: heat shock protein 70 [K03283]
* 101898280: major heat shock 70 kDa protein Ba-like [K03283]
* 101898450: heat shock protein 70-like [K03283]
* 101898738: major heat shock 70 kDa protein Ab-like [K03283]
* Hsc70-4 (101899743): heat shock 70 kDa protein cognate 4 [K03283]
* 131801395: heat shock protein 70-like [K03283]
* 131801398: heat shock protein 70 [K03283]
* PQBP1 (101895995): clumping factor B [K12865]
* 101888503: WW domain-binding protein 11 [K12866]
* 131803851: WW domain-binding protein 11-like [K12866]
* Bx42 (101888246): puff-specific protein Bx42 [K06063]
* fand (101893909): pre-mRNA-splicing factor syf1 homolog [K12867]
* 101892260: pre-mRNA-splicing factor Syf2 [K12868]
* crn (101897778): protein crooked neck [K12869]
* 101895769: pre-mRNA-splicing factor ISY1 homolog [K12870]
* 131801719: pre-mRNA-splicing factor ISY1 homolog [K12870]
* Cypl (101887601): peptidyl-prolyl cis-trans isomerase-like 1 [K12733; EC 5.2.1.8]
* cyp33 (101900241): peptidyl-prolyl cis-trans isomerase E [K09564; EC 5.2.1.8]
* 101893842: coiled-coil domain-containing protein 12 [K12871]
* 101889609: pre-mRNA-splicing factor RBM22 [K12872]
* l(1)10Bb (101889811): protein BUD31 homolog [K12873]
* 101900676: RNA helicase aquarius [K12874]
* 101896051: BUD13 homolog [K13106]
* 101892173: RNA-binding motif protein, X-linked 2 [K13107]
* 101901785: uncharacterized protein LOC101901785 [K13108]
* Acn (101894106): apoptotic chromatin condensation inducer in the nucleus [K12875]
* 101897611: eukaryotic initiation factor 4A-III [K13025; EC 5.6.2.7]
* btz (101889268): protein CASC3 [K14323]
* 101888566: RNA-binding protein 8A [K12876]
* 131803888: RNA-binding protein 8A [K12876]
* mago (101891779): protein mago nashi [K12877]
* Hpr1 (101897929): THO complex subunit 1 [K12878]
* 101887538: THO complex subunit 2 [K12879]
* 101891423: THO complex subunit 2 [K12879]
* tex (101900666): THO complex subunit 3 [K12880]
* Ref1 (101895626): THO complex subunit 4 [K12881]
* thoc5 (101897103): THO complex subunit 5 [K13174]
* 101889538: THO complex subunit 6 [K13175]
* 131807175: THO complex subunit 6-like [K13175]
* thoc7 (101890417): THO complex protein 7 [K13176]
* Cbp80 (101899892): nuclear cap-binding protein subunit 1 [K12882]
* 101888112: nuclear cap-binding protein subunit 2B [K12883]
* 131800662: nuclear cap-binding protein subunit 2B [K12883]
* 101894622: heterogeneous nuclear ribonucleoprotein A1 [K12741]
* 101896895: heterogeneous nuclear ribonucleoprotein 87F [K12741]
* 131806778: heterogeneous nuclear ribonucleoprotein A1-like [K12741]
* 101894495: heterogeneous nuclear ribonucleoprotein K isoform X1 [K12886]
* 131801637: heterogeneous nuclear ribonucleoprotein K homolog isoform X1 [K12886]
* SF2 (101889440): serine/arginine-rich splicing factor 1A [K12890]
* 101898053: serine/arginine-rich splicing factor 2 [K12891]
* 131803183: serine/arginine-rich splicing factor 2-like [K12891]
* B52 (101896719): serine-arginine protein 55 isoform X1 [K12893]
* x16 (101895260): serine/arginine-rich splicing factor 3 isoform X1 [K12896]
* 101900388: transformer-2 sex-determining protein [K12897]
* 131802942: transformer-2 sex-determining protein-like [K12897]
